Dimethylallyl diphosphate biosynthesis in Dryoscopus gambensis

Class: Isoprenoid biosynthesis. Proteins placed by automatic annotation (unreviewed entries).

Sub-pathway: dimethylallyl diphosphate from isopentenyl diphosphate
Step 1 of 1: isopentenyl-diphosphate Delta-isomerase (EC 5.3.3.2). Genes: Idi1 (DRYGAM_R02312, A0A851EJ24)
  isopentenyl diphosphate = dimethylallyl diphosphate [RHEA:23284]
